Regulon: Phvul.008G052000 targets
Species: Phaseolus vulgaris
Database: PlantRegMap
Method: promoter motif matches that lie in conserved elements or pass the FunTFBS conservation filter

Targets with a functional binding site (FunTFBS) (316):
Phvul.005G090500, Phvul.008G124100, Phvul.003G067800, Phvul.L002300, Phvul.003G056700, Phvul.007G232400, Phvul.008G157500, Phvul.002G239100, Phvul.003G156000, Phvul.008G099300, Phvul.009G173700, Phvul.008G207400, Phvul.004G020200, Phvul.009G089900, Phvul.002G151300, Phvul.003G077100, Phvul.003G089600, Phvul.004G080200, Phvul.009G083000, Phvul.008G121100, Phvul.011G015900, Phvul.003G116300, Phvul.008G284000, Phvul.009G153200, Phvul.006G059500,
Phvul.002G170100, Phvul.003G096900, Phvul.001G008000, Phvul.009G125900, Phvul.003G280700, Phvul.002G266400, Phvul.006G066000, Phvul.010G077800, Phvul.009G006100, Phvul.009G104500, Phvul.006G123100, Phvul.007G035500, Phvul.011G167100, Phvul.011G158100, Phvul.003G074600, Phvul.007G276600, Phvul.001G042900, Phvul.009G157200, Phvul.005G084500, Phvul.001G195800, Phvul.008G095200, Phvul.006G191700, Phvul.011G195500, Phvul.002G240600, Phvul.011G157800,
Phvul.011G058400, Phvul.009G133700, Phvul.002G306600, Phvul.003G294200, Phvul.001G021300, Phvul.003G116100, Phvul.003G110000, Phvul.006G122800, Phvul.005G121900, Phvul.007G191100, Phvul.010G164400, Phvul.009G046900, Phvul.002G166600, Phvul.011G030800, Phvul.003G022500, Phvul.002G274800, Phvul.010G165000, Phvul.003G240700, Phvul.008G291000, Phvul.008G191500, Phvul.008G135900, Phvul.011G094800, Phvul.005G010100, Phvul.004G149200, Phvul.009G237700,
Phvul.003G208600, Phvul.003G140600, Phvul.006G219500, Phvul.001G070200, Phvul.004G017200, Phvul.010G162700, Phvul.007G215000, Phvul.001G090000, Phvul.007G115100, Phvul.009G082800, Phvul.007G071400, Phvul.001G098200, Phvul.001G238700, Phvul.006G221500, Phvul.001G187500, Phvul.008G188900, Phvul.001G189900, Phvul.007G102900, Phvul.009G102200, Phvul.005G150100, Phvul.007G208300, Phvul.001G009800, Phvul.009G221300, Phvul.003G250900, Phvul.007G274600,
Phvul.008G033000, Phvul.003G279000, Phvul.008G114200, Phvul.008G050600, Phvul.008G050300, Phvul.001G114800, Phvul.010G006300, Phvul.002G159700, Phvul.011G027300, Phvul.010G044000, Phvul.008G093300, Phvul.007G118500, Phvul.003G157800, Phvul.009G189700, Phvul.003G144400, Phvul.008G122600, Phvul.005G024400, Phvul.007G018200, Phvul.006G164100, Phvul.002G084400, Phvul.001G144000, Phvul.002G301700, Phvul.004G100300, Phvul.001G222000, Phvul.008G005800,
Phvul.006G111100, Phvul.004G053300, Phvul.007G127500, Phvul.002G281700, Phvul.009G255800, Phvul.001G087600, Phvul.005G060500, Phvul.004G130200, Phvul.010G128100, Phvul.007G164700, Phvul.003G191400, Phvul.004G176300, Phvul.004G116700, Phvul.005G103700, Phvul.011G050300, Phvul.001G076400, Phvul.004G112400, Phvul.001G144600, Phvul.005G120900, Phvul.006G020000, Phvul.001G046500, Phvul.003G082900, Phvul.001G172300, Phvul.006G112900, Phvul.002G271800,
Phvul.004G044400, Phvul.008G052800, Phvul.003G044900, Phvul.008G223700, Phvul.008G184800, Phvul.001G021100, Phvul.011G037900, Phvul.002G127500, Phvul.011G068000, Phvul.008G225100, Phvul.007G258400, Phvul.004G160800, Phvul.003G255900, Phvul.001G179200, Phvul.007G116600, Phvul.009G186000, Phvul.003G188400, Phvul.011G084500, Phvul.005G185100, Phvul.008G173000, Phvul.003G063000, Phvul.002G227700, Phvul.001G059100, Phvul.006G092500, Phvul.005G079100,
Phvul.006G205700, Phvul.002G192400, Phvul.002G273300, Phvul.009G027900, Phvul.009G043400, Phvul.002G040300, Phvul.002G272500, Phvul.009G101100, Phvul.007G267500, Phvul.005G118600, Phvul.002G192800, Phvul.003G080600, Phvul.001G121600, Phvul.003G218200, Phvul.008G055000, Phvul.005G159900, Phvul.009G137200, Phvul.008G212500, Phvul.002G135300, Phvul.005G152300, Phvul.001G056600, Phvul.005G121100, Phvul.010G022200, Phvul.007G252700, Phvul.004G121300,
Phvul.004G165400, Phvul.002G078300, Phvul.004G091900, Phvul.001G011800, Phvul.001G036900, Phvul.003G024200, Phvul.004G168600, Phvul.011G162700, Phvul.009G006700, Phvul.008G026800, Phvul.002G192000, Phvul.006G139700, Phvul.004G111500, Phvul.007G017500, Phvul.007G137100, Phvul.003G104200, Phvul.007G078300, Phvul.003G093600, Phvul.004G081300, Phvul.011G076400, Phvul.002G183100, Phvul.009G217000, Phvul.008G249000, Phvul.003G088600, Phvul.007G186000,
Phvul.007G142200, Phvul.009G089500, Phvul.003G194000, Phvul.008G006400, Phvul.003G046700, Phvul.009G088500, Phvul.007G155000, Phvul.003G104400, Phvul.009G023600, Phvul.008G221400, Phvul.008G188100, Phvul.007G160800, Phvul.009G025500, Phvul.009G082500, Phvul.011G081400, Phvul.003G112100, Phvul.005G085100, Phvul.011G107400, Phvul.002G155200, Phvul.010G052200, Phvul.007G083300, Phvul.001G208900, Phvul.002G098900, Phvul.007G018800, Phvul.007G127800,
Phvul.009G109900, Phvul.001G108600, Phvul.002G247500, Phvul.010G136600, Phvul.006G187300, Phvul.007G178800, Phvul.001G154400, Phvul.011G077000, Phvul.004G122700, Phvul.001G014000, Phvul.002G306200, Phvul.011G055100, Phvul.001G268700, Phvul.003G227400, Phvul.005G108600, Phvul.010G036000, Phvul.002G024700, Phvul.008G001100, Phvul.003G253400, Phvul.003G121900, Phvul.001G078500, Phvul.011G090000, Phvul.007G094600, Phvul.009G243300, Phvul.008G037300,
Phvul.001G113500, Phvul.002G229600, Phvul.006G030100, Phvul.004G134900, Phvul.006G053300, Phvul.002G230500, Phvul.005G169600, Phvul.009G106200, Phvul.004G166300, Phvul.002G301600, Phvul.007G153300, Phvul.006G091300, Phvul.003G031000, Phvul.003G279800, Phvul.003G176100, Phvul.008G275300, Phvul.002G135700, Phvul.007G275200, Phvul.L001100, Phvul.010G058800, Phvul.006G210700, Phvul.007G227500, Phvul.002G269600, Phvul.006G112700, Phvul.002G231900,
Phvul.003G288800, Phvul.011G007700, Phvul.006G204600, Phvul.003G066700, Phvul.004G099000, Phvul.008G289700, Phvul.011G030100, Phvul.003G241400, Phvul.001G059200, Phvul.007G231500, Phvul.001G152700, Phvul.003G270200, Phvul.007G203800, Phvul.008G191100, Phvul.009G221200, Phvul.009G179200

Targets with a motif in a conserved element (961):
Phvul.001G002900, Phvul.001G005100, Phvul.001G008200, Phvul.001G010100, Phvul.001G013000, Phvul.001G013200, Phvul.001G018300, Phvul.001G019600, Phvul.001G024100, Phvul.001G028100, Phvul.001G028500, Phvul.001G029500, Phvul.001G031000, Phvul.001G032100, Phvul.001G033200, Phvul.001G036500, Phvul.001G043600, Phvul.001G052300, Phvul.001G058000, Phvul.001G059700, Phvul.001G060100, Phvul.001G064200, Phvul.001G067200, Phvul.001G068100, Phvul.001G072300,
Phvul.001G075400, Phvul.001G076800, Phvul.001G079000, Phvul.001G083300, Phvul.001G086800, Phvul.001G087000, Phvul.001G089100, Phvul.001G090300, Phvul.001G091400, Phvul.001G092400, Phvul.001G093700, Phvul.001G094800, Phvul.001G094900, Phvul.001G099800, Phvul.001G101700, Phvul.001G101900, Phvul.001G106400, Phvul.001G106800, Phvul.001G110200, Phvul.001G111600, Phvul.001G116600, Phvul.001G116700, Phvul.001G119400, Phvul.001G119500, Phvul.001G123300,
Phvul.001G124100, Phvul.001G125300, Phvul.001G125800, Phvul.001G131000, Phvul.001G131800, Phvul.001G132200, Phvul.001G136700, Phvul.001G137000, Phvul.001G138600, Phvul.001G141000, Phvul.001G141300, Phvul.001G142400, Phvul.001G143000, Phvul.001G146800, Phvul.001G150800, Phvul.001G153000, Phvul.001G153200, Phvul.001G154700, Phvul.001G155800, Phvul.001G155900, Phvul.001G161400, Phvul.001G162800, Phvul.001G169600, Phvul.001G170400, Phvul.001G175400,
Phvul.001G175500, Phvul.001G176200, Phvul.001G177500, Phvul.001G181300, Phvul.001G183900, Phvul.001G187400, Phvul.001G195900, Phvul.001G204500, Phvul.001G204800, Phvul.001G210300, Phvul.001G211100, Phvul.001G212000, Phvul.001G212700, Phvul.001G213600, Phvul.001G224500, Phvul.001G224800, Phvul.001G226700, Phvul.001G227900, Phvul.001G229200, Phvul.001G235300, Phvul.001G235500, Phvul.001G237100, Phvul.001G238000, Phvul.001G240100, Phvul.001G241000,
Phvul.001G244500, Phvul.001G248200, Phvul.001G248300, Phvul.001G253400, Phvul.001G258000, Phvul.001G259300, Phvul.001G266100, Phvul.002G000700, Phvul.002G001500, Phvul.002G002500, Phvul.002G004000, Phvul.002G007700, Phvul.002G008500, Phvul.002G009300, Phvul.002G010500, Phvul.002G011800, Phvul.002G020400, Phvul.002G026700, Phvul.002G026800, Phvul.002G028700, Phvul.002G029200, Phvul.002G034000, Phvul.002G048200, Phvul.002G053400, Phvul.002G056900,
Phvul.002G061000, Phvul.002G061600, Phvul.002G062100, Phvul.002G062400, Phvul.002G062600, Phvul.002G069100, Phvul.002G069600, Phvul.002G082100, Phvul.002G083100, Phvul.002G083800, Phvul.002G084800, Phvul.002G086600, Phvul.002G088000, Phvul.002G094100, Phvul.002G095900, Phvul.002G107800, Phvul.002G110500, Phvul.002G110900, Phvul.002G111200, Phvul.002G116700, Phvul.002G119400, Phvul.002G120200, Phvul.002G122200, Phvul.002G122700, Phvul.002G128200,
Phvul.002G128400, Phvul.002G137100, Phvul.002G137300, Phvul.002G139800, Phvul.002G140300, Phvul.002G141900, Phvul.002G142800, Phvul.002G157300, Phvul.002G158500, Phvul.002G159000, Phvul.002G165500, Phvul.002G165600, Phvul.002G167200, Phvul.002G170400, Phvul.002G170700, Phvul.002G171600, Phvul.002G173200, Phvul.002G177200, Phvul.002G177600, Phvul.002G182400, Phvul.002G182600, Phvul.002G184100, Phvul.002G184700, Phvul.002G185400, Phvul.002G186200,
Phvul.002G186700, Phvul.002G189100, Phvul.002G189700, Phvul.002G191100, Phvul.002G207200, Phvul.002G209600, Phvul.002G233600, Phvul.002G237600, Phvul.002G237700, Phvul.002G247000, Phvul.002G248200, Phvul.002G248500, Phvul.002G250200, Phvul.002G250400, Phvul.002G251100, Phvul.002G253300, Phvul.002G261900, Phvul.002G268200, Phvul.002G270000, Phvul.002G274200, Phvul.002G275600, Phvul.002G276100, Phvul.002G278200, Phvul.002G280900, Phvul.002G282100,
Phvul.002G292000, Phvul.002G292400, Phvul.002G294400, Phvul.002G297500, Phvul.002G297600, Phvul.002G301000, Phvul.002G301800, Phvul.002G302100, Phvul.002G305200, Phvul.002G306800, Phvul.002G307500, Phvul.002G307800, Phvul.002G308000, Phvul.002G312100, Phvul.002G312800, Phvul.002G317800, Phvul.002G318700, Phvul.002G318800, Phvul.002G328700, Phvul.002G328800, Phvul.002G329500, Phvul.002G329600, Phvul.002G332400, Phvul.003G008100, Phvul.003G008300,
Phvul.003G008400, Phvul.003G008900, Phvul.003G012800, Phvul.003G025800, Phvul.003G026800, Phvul.003G027600, Phvul.003G033800, Phvul.003G033900, Phvul.003G034500, Phvul.003G037500, Phvul.003G038200, Phvul.003G038900, Phvul.003G043700, Phvul.003G048200, Phvul.003G049800, Phvul.003G053100, Phvul.003G053200, Phvul.003G053700, Phvul.003G056200, Phvul.003G057200, Phvul.003G059700, Phvul.003G061200, Phvul.003G061900, Phvul.003G065100, Phvul.003G069200,
Phvul.003G072600, Phvul.003G081800, Phvul.003G082500, Phvul.003G082800, Phvul.003G084900, Phvul.003G102100, Phvul.003G102500, Phvul.003G108500, Phvul.003G112300, Phvul.003G121500, Phvul.003G122000, Phvul.003G125900, Phvul.003G127300, Phvul.003G129100, Phvul.003G129200, Phvul.003G131000, Phvul.003G131800, Phvul.003G135100, Phvul.003G137700, Phvul.003G143200, Phvul.003G143500, Phvul.003G145400, Phvul.003G148200, Phvul.003G149100, Phvul.003G153800,
Phvul.003G154300, Phvul.003G155000, Phvul.003G158300, Phvul.003G159800, Phvul.003G160500, Phvul.003G161200, Phvul.003G165000, Phvul.003G167500, Phvul.003G168300, Phvul.003G169000, Phvul.003G169400, Phvul.003G173300, Phvul.003G178000, Phvul.003G179800, Phvul.003G184600, Phvul.003G184700, Phvul.003G186600, Phvul.003G187100, Phvul.003G187200, Phvul.003G192600, Phvul.003G197200, Phvul.003G200500, Phvul.003G205600, Phvul.003G207900, Phvul.003G215500,
Phvul.003G216000, Phvul.003G216200, Phvul.003G217700, Phvul.003G219000, Phvul.003G221300, Phvul.003G230600, Phvul.003G231600, Phvul.003G232000, Phvul.003G233900, Phvul.003G235500, Phvul.003G235700, Phvul.003G240500, Phvul.003G241700, Phvul.003G242100, Phvul.003G249000, Phvul.003G249600, Phvul.003G269700, Phvul.003G270500, Phvul.003G276300, Phvul.003G278300, Phvul.003G281000, Phvul.003G281800, Phvul.003G283100, Phvul.003G284600, Phvul.003G289600,
Phvul.003G290500, Phvul.003G290700, Phvul.003G294100, Phvul.003G297000, Phvul.003G297100, Phvul.004G010700, Phvul.004G012100, Phvul.004G014000, Phvul.004G017600, Phvul.004G017700, Phvul.004G018100, Phvul.004G022800, Phvul.004G023800, Phvul.004G037600, Phvul.004G041400, Phvul.004G045400, Phvul.004G050500, Phvul.004G051600, Phvul.004G053500, Phvul.004G056400, Phvul.004G062000, Phvul.004G069600, Phvul.004G074600, Phvul.004G076900, Phvul.004G079000,
Phvul.004G092400, Phvul.004G102700, Phvul.004G106600, Phvul.004G108200, Phvul.004G111400, Phvul.004G116300, Phvul.004G119600, Phvul.004G124000, Phvul.004G131400, Phvul.004G143100, Phvul.004G144900, Phvul.004G145900, Phvul.004G146300, Phvul.004G146800, Phvul.004G147100, Phvul.004G154400, Phvul.004G154600, Phvul.004G158400, Phvul.004G161900, Phvul.004G165800, Phvul.004G169000, Phvul.004G173000, Phvul.004G173100, Phvul.004G173600, Phvul.004G175200,
Phvul.004G175300, Phvul.004G176200, Phvul.004G177100, Phvul.005G000900, Phvul.005G001500, Phvul.005G003500, Phvul.005G005000, Phvul.005G005800, Phvul.005G008000, Phvul.005G010600, Phvul.005G012900, Phvul.005G018500, Phvul.005G022100, Phvul.005G024300, Phvul.005G025100, Phvul.005G025500, Phvul.005G025700, Phvul.005G035000, Phvul.005G037500, Phvul.005G039900, Phvul.005G040700, Phvul.005G044600, Phvul.005G044900, Phvul.005G046200, Phvul.005G050300,
Phvul.005G051500, Phvul.005G054900, Phvul.005G055800, Phvul.005G057800, Phvul.005G060700, Phvul.005G067000, Phvul.005G068800, Phvul.005G069800, Phvul.005G071700, Phvul.005G074200, Phvul.005G079400, Phvul.005G082200, Phvul.005G082700, Phvul.005G084800, Phvul.005G088300, Phvul.005G091300, Phvul.005G092700, Phvul.005G092800, Phvul.005G094200, Phvul.005G095300, Phvul.005G097100, Phvul.005G104500, Phvul.005G113900, Phvul.005G119200, Phvul.005G119500,
Phvul.005G120300, Phvul.005G124100, Phvul.005G129700, Phvul.005G130100, Phvul.005G130300, Phvul.005G132300, Phvul.005G132700, Phvul.005G134800, Phvul.005G136400, Phvul.005G138200, Phvul.005G140100, Phvul.005G147500, Phvul.005G150300, Phvul.005G154700, Phvul.005G155500, Phvul.005G156300, Phvul.005G159000, Phvul.005G160400, Phvul.005G165500, Phvul.005G165600, Phvul.005G171700, Phvul.005G173300, Phvul.005G179400, Phvul.005G183600, Phvul.006G002000,
Phvul.006G011000, Phvul.006G012700, Phvul.006G012800, Phvul.006G022800, Phvul.006G023100, Phvul.006G029100, Phvul.006G033500, Phvul.006G033600, Phvul.006G034500, Phvul.006G047800, Phvul.006G048500, Phvul.006G048600, Phvul.006G049900, Phvul.006G055300, Phvul.006G056900, Phvul.006G057700, Phvul.006G061600, Phvul.006G070900, Phvul.006G071500, Phvul.006G073400, Phvul.006G079300, Phvul.006G082300, Phvul.006G082400, Phvul.006G084200, Phvul.006G084300,
Phvul.006G086900, Phvul.006G087000, Phvul.006G087700, Phvul.006G088000, Phvul.006G090300, Phvul.006G103200, Phvul.006G103500, Phvul.006G103700, Phvul.006G103900, Phvul.006G106800, Phvul.006G108600, Phvul.006G110400, Phvul.006G116300, Phvul.006G119100, Phvul.006G120800, Phvul.006G121300, Phvul.006G123000, Phvul.006G132100, Phvul.006G135900, Phvul.006G136500, Phvul.006G141800, Phvul.006G150300, Phvul.006G153300, Phvul.006G160500, Phvul.006G161400,
Phvul.006G164500, Phvul.006G165100, Phvul.006G165900, Phvul.006G166800, Phvul.006G175500, Phvul.006G181500, Phvul.006G182400, Phvul.006G182700, Phvul.006G185200, Phvul.006G186000, Phvul.006G189400, Phvul.006G190300, Phvul.006G195300, Phvul.006G200400, Phvul.006G210500, Phvul.006G214600, Phvul.006G215700, Phvul.006G216100, Phvul.006G220400, Phvul.006G221000, Phvul.006G221400, Phvul.007G007200, Phvul.007G020900, Phvul.007G026700, Phvul.007G027300,
Phvul.007G031400, Phvul.007G031900, Phvul.007G032100, Phvul.007G032400, Phvul.007G033200, Phvul.007G033400, Phvul.007G035600, Phvul.007G038000, Phvul.007G038600, Phvul.007G039900, Phvul.007G041800, Phvul.007G043900, Phvul.007G060200, Phvul.007G061300, Phvul.007G065200, Phvul.007G066500, Phvul.007G071900, Phvul.007G077100, Phvul.007G081100, Phvul.007G083500, Phvul.007G084200, Phvul.007G086800, Phvul.007G088700, Phvul.007G089100, Phvul.007G089400,
Phvul.007G090700, Phvul.007G092300, Phvul.007G095000, Phvul.007G101900, Phvul.007G102000, Phvul.007G104900, Phvul.007G107800, Phvul.007G107900, Phvul.007G109200, Phvul.007G109500, Phvul.007G109700, Phvul.007G114300, Phvul.007G117600, Phvul.007G129500, Phvul.007G130600, Phvul.007G138900, Phvul.007G140100, Phvul.007G140900, Phvul.007G142500, Phvul.007G145500, Phvul.007G151100, Phvul.007G151900, Phvul.007G156900, Phvul.007G163100, Phvul.007G167600,
Phvul.007G172900, Phvul.007G173400, Phvul.007G177900, Phvul.007G183400, Phvul.007G185900, Phvul.007G189200, Phvul.007G190700, Phvul.007G192200, Phvul.007G192500, Phvul.007G193600, Phvul.007G199600, Phvul.007G212200, Phvul.007G212900, Phvul.007G217500, Phvul.007G221700, Phvul.007G222300, Phvul.007G224300, Phvul.007G225700, Phvul.007G226600, Phvul.007G229500, Phvul.007G229800, Phvul.007G232800, Phvul.007G233800, Phvul.007G234700, Phvul.007G236800,
Phvul.007G240300, Phvul.007G251900, Phvul.007G254100, Phvul.007G255500, Phvul.007G255900, Phvul.007G261500, Phvul.007G269100, Phvul.007G271100, Phvul.007G271500, Phvul.007G273400, Phvul.007G273700, Phvul.007G274900, Phvul.007G280500, Phvul.008G003100, Phvul.008G007800, Phvul.008G008400, Phvul.008G009500, Phvul.008G011000, Phvul.008G014300, Phvul.008G017000, Phvul.008G019300, Phvul.008G020600, Phvul.008G029100, Phvul.008G031400, Phvul.008G033100,
Phvul.008G035400, Phvul.008G035500, Phvul.008G036000, Phvul.008G037100, Phvul.008G039300, Phvul.008G040200, Phvul.008G041300, Phvul.008G050000, Phvul.008G050100, Phvul.008G050400, Phvul.008G051000, Phvul.008G053800, Phvul.008G054900, Phvul.008G055100, Phvul.008G058300, Phvul.008G059100, Phvul.008G060900, Phvul.008G062000, Phvul.008G062600, Phvul.008G072700, Phvul.008G075300, Phvul.008G079000, Phvul.008G079200, Phvul.008G082500, Phvul.008G083000,
Phvul.008G083700, Phvul.008G084400, Phvul.008G087700, Phvul.008G095100, Phvul.008G098300, Phvul.008G098900, Phvul.008G099400, Phvul.008G100800, Phvul.008G101900, Phvul.008G102300, Phvul.008G105400, Phvul.008G106300, Phvul.008G107000, Phvul.008G107100, Phvul.008G107800, Phvul.008G111500, Phvul.008G119400, Phvul.008G119700, Phvul.008G120600, Phvul.008G123800, Phvul.008G125600, Phvul.008G131500, Phvul.008G132000, Phvul.008G133600, Phvul.008G134400,
Phvul.008G141000, Phvul.008G142400, Phvul.008G142900, Phvul.008G143400, Phvul.008G145100, Phvul.008G147000, Phvul.008G152700, Phvul.008G154000, Phvul.008G154500, Phvul.008G156800, Phvul.008G157100, Phvul.008G157600, Phvul.008G160500, Phvul.008G173700, Phvul.008G174100, Phvul.008G174200, Phvul.008G175700, Phvul.008G179000, Phvul.008G180000, Phvul.008G183100, Phvul.008G183800, Phvul.008G185400, Phvul.008G190400, Phvul.008G192900, Phvul.008G199800,
Phvul.008G200700, Phvul.008G203000, Phvul.008G203500, Phvul.008G212100, Phvul.008G213400, Phvul.008G222400, Phvul.008G223400, Phvul.008G226200, Phvul.008G229600, Phvul.008G236000, Phvul.008G237800, Phvul.008G238900, Phvul.008G240700, Phvul.008G241200, Phvul.008G241700, Phvul.008G242400, Phvul.008G243100, Phvul.008G243500, Phvul.008G248500, Phvul.008G249500, Phvul.008G252700, Phvul.008G259000, Phvul.008G262900, Phvul.008G264000, Phvul.008G268700,
Phvul.008G271100, Phvul.008G272600, Phvul.008G272900, Phvul.008G274900, Phvul.008G279000, Phvul.008G279900, Phvul.008G280700, Phvul.008G280800, Phvul.008G283100, Phvul.008G286100, Phvul.008G286500, Phvul.008G292300, Phvul.009G006900, Phvul.009G011800, Phvul.009G012400, Phvul.009G016700, Phvul.009G021600, Phvul.009G024300, Phvul.009G029800, Phvul.009G031300, Phvul.009G032500, Phvul.009G034300, Phvul.009G035500, Phvul.009G037300, Phvul.009G038100,
Phvul.009G043600, Phvul.009G047000, Phvul.009G049000, Phvul.009G050100, Phvul.009G051500, Phvul.009G052500, Phvul.009G054800, Phvul.009G055900, Phvul.009G056400, Phvul.009G057600, Phvul.009G061200, Phvul.009G065100, Phvul.009G067100, Phvul.009G072000, Phvul.009G072600, Phvul.009G072700, Phvul.009G077100, Phvul.009G080700, Phvul.009G081900, Phvul.009G086700, Phvul.009G086900, Phvul.009G090200, Phvul.009G091900, Phvul.009G093200, Phvul.009G094200,
Phvul.009G104400, Phvul.009G110500, Phvul.009G110600, Phvul.009G116400, Phvul.009G118300, Phvul.009G124700, Phvul.009G130100, Phvul.009G132500, Phvul.009G134100, Phvul.009G135400, Phvul.009G136000, Phvul.009G139200, Phvul.009G143200, Phvul.009G143700, Phvul.009G146200, Phvul.009G155800, Phvul.009G156300, Phvul.009G158200, Phvul.009G159700, Phvul.009G161400, Phvul.009G162700, Phvul.009G163600, Phvul.009G167100, Phvul.009G167400, Phvul.009G169500,
Phvul.009G171400, Phvul.009G174200, Phvul.009G174900, Phvul.009G181000, Phvul.009G188500, Phvul.009G189100, Phvul.009G189200, Phvul.009G195800, Phvul.009G198600, Phvul.009G208500, Phvul.009G210300, Phvul.009G213500, Phvul.009G213700, Phvul.009G225300, Phvul.009G228000, Phvul.009G228400, Phvul.009G229100, Phvul.009G231600, Phvul.009G232300, Phvul.009G235300, Phvul.009G237900, Phvul.009G244400, Phvul.009G249000, Phvul.009G257200, Phvul.009G258200,
Phvul.009G262400, Phvul.010G000200, Phvul.010G001100, Phvul.010G003600, Phvul.010G005600, Phvul.010G014400, Phvul.010G014800, Phvul.010G018300, Phvul.010G019900, Phvul.010G021300, Phvul.010G023600, Phvul.010G024800, Phvul.010G034200, Phvul.010G035900, Phvul.010G040200, Phvul.010G041600, Phvul.010G046800, Phvul.010G049000, Phvul.010G050000, Phvul.010G056400, Phvul.010G061700, Phvul.010G065500, Phvul.010G071100, Phvul.010G073000, Phvul.010G073300,
Phvul.010G073900, Phvul.010G076100, Phvul.010G076900, Phvul.010G079200, Phvul.010G079800, Phvul.010G083700, Phvul.010G085600, Phvul.010G086600, Phvul.010G087900, Phvul.010G089300, Phvul.010G099200, Phvul.010G102800, Phvul.010G109500, Phvul.010G109700, Phvul.010G117300, Phvul.010G120100, Phvul.010G121300, Phvul.010G122900, Phvul.010G123400, Phvul.010G125400, Phvul.010G128400, Phvul.010G128800, Phvul.010G129100, Phvul.010G130100, Phvul.010G131300,
Phvul.010G132500, Phvul.010G133200, Phvul.010G138200, Phvul.010G139600, Phvul.010G143300, Phvul.010G145200, Phvul.010G146000, Phvul.010G147600, Phvul.010G150500, Phvul.010G153400, Phvul.010G154700, Phvul.010G155800, Phvul.010G156100, Phvul.010G156900, Phvul.010G161200, Phvul.010G161300, Phvul.010G164300, Phvul.011G000800, Phvul.011G002300, Phvul.011G003400, Phvul.011G004000, Phvul.011G004400, Phvul.011G007200, Phvul.011G012200, Phvul.011G012700,
Phvul.011G012900, Phvul.011G016400, Phvul.011G018300, Phvul.011G019100, Phvul.011G019500, Phvul.011G020900, Phvul.011G024100, Phvul.011G024600, Phvul.011G028200, Phvul.011G035200, Phvul.011G040700, Phvul.011G041000, Phvul.011G042700, Phvul.011G043700, Phvul.011G045300, Phvul.011G051600, Phvul.011G057000, Phvul.011G058000, Phvul.011G069400, Phvul.011G070000, Phvul.011G071100, Phvul.011G071900, Phvul.011G073600, Phvul.011G074100, Phvul.011G080300,
Phvul.011G086500, Phvul.011G091200, Phvul.011G093300, Phvul.011G097700, Phvul.011G098800, Phvul.011G101900, Phvul.011G104100, Phvul.011G104700, Phvul.011G107500, Phvul.011G113000, Phvul.011G113500, Phvul.011G113800, Phvul.011G114300, Phvul.011G120900, Phvul.011G127700, Phvul.011G135800, Phvul.011G141500, Phvul.011G153400, Phvul.011G156800, Phvul.011G160100, Phvul.011G160600, Phvul.011G164900, Phvul.011G165200, Phvul.011G168000, Phvul.011G176800,
Phvul.011G177600, Phvul.011G180500, Phvul.011G180900, Phvul.011G185400, Phvul.011G197300, Phvul.011G200200, Phvul.011G201500, Phvul.011G203400, Phvul.011G207900, Phvul.011G210200, Phvul.L002200
